A KEGG organism pathway
Organism: Sphingomonas taxi (Prokaryotes > Bacteria > Alphaproteobacteria > Sphingomonas)
Projected from a reference pathway through KEGG orthologs, so not all of it need apply to this organism.

Reactions:
- Palmitoyl-CoA => Hexadecanoic acid. Palmitoyl-CoA + H2O <=> CoA + Hexadecanoic acid (R01274, EC 3.1.2.2, 3.1.2.20, 3.1.2.-). Catalysed by acyl-CoA thioesterase I: MC45_09855, MC45_09880; acyl-CoA thioesterase II: MC45_05180; acyl-CoA thioesterase: MC45_09375.

Compounds on the reference map, across all species:
Palmitoyl-CoA; Arachidonate; Hexadecanoic acid; Stearoyl-CoA; Oleoyl-CoA; (9Z)-Octadecenoic acid; Oleoyl-[acyl-carrier protein]; Octadecanoic acid; Linoleate; Eicosanoyl-CoA; Linoleoyl-CoA; Arachidonyl-CoA; gamma-Linolenoyl-CoA; Dihomo-gamma-linolenate; 8,11,14-Eicosatrienoyl-CoA; Octadecanoyl-[acyl-carrier protein]; Hexadecanoyl-[acp]; Icosanoic acid; (6Z,9Z,12Z)-Octadecatrienoic acid; (9Z,12Z,15Z)-Octadecatrienoic acid; (5Z,8Z,11Z,14Z,17Z)-Icosapentaenoic acid; (4Z,7Z,10Z,13Z,16Z,19Z)-Docosahexaenoic acid; Docosanoic acid; Erucic acid; Tetracosanoic acid; (15Z)-Tetracosenoic acid; Linoleoyl-[acyl-carrier protein]; alpha-Linolenoyl-ACP; (9Z,12Z,15Z)-Octadecatrienoyl-CoA; (6Z,9Z,12Z,15Z)-Octadecatetraenoyl-CoA; (8Z,11Z,14Z,17Z)-Icosatetraenoyl-CoA; (5Z,8Z,11Z,14Z,17Z)-Icosapentaenoyl-CoA; (7Z,10Z,13Z,16Z,19Z)-Docosapentaenoyl-CoA; (9Z,12Z,15Z,18Z,21Z)-Tetracosapentaenoyl-CoA; (6Z,9Z,12Z,15Z,18Z,21Z)-Tetracosahexaenoyl-CoA; (4Z,7Z,10Z,13Z,16Z,19Z)-Docosahexaenoyl-CoA; (7Z,10Z,13Z,16Z)-Docosatetraenoyl-CoA; (9Z,12Z,15Z,18Z)-Tetracosatetraenoyl-CoA; (6Z,9Z,12Z,15Z,18Z)-Tetracosapentaenoyl-CoA; (4Z,7Z,10Z,13Z,16Z)-Docosapentaenoyl-CoA; (11Z,14Z,17Z)-Icosatrienoyl-CoA; (11Z,14Z)-Icosadienoyl-CoA; (7Z,10Z,13Z,16Z,19Z)-Docosapentaenoic acid; Icosatrienoic acid; Icosadienoic acid; Icosenoic acid; Adrenic acid; Docosanoyl-CoA; Tetracosanoyl-CoA; Icosenoyl-CoA; Docosenoyl-CoA; Tetracosenoyl-CoA; (13Z,16Z)-Docosadienoic acid; (13Z,16Z)-Docosadienoyl-CoA; Ximenoyl-CoA; Palmitoleoyl-CoA; Cerotoyl-CoA; Montanoyl-CoA; (6Z,9Z)-Octadecadienoyl-CoA; (8Z,11Z)-Icosadienoyl-CoA; (5Z,8Z,11Z)-Icosatrienoyl-CoA; (7Z,10Z,13Z)-Docosatrienoyl-CoA; Sapienoyl-CoA; cis-Vaccenoyl-CoA; Paullinoyl-CoA; (11Z,14Z,17Z,20Z,23Z)-Hexacosapentaenoyl-CoA; (13Z,16Z,19Z,22Z,25Z)-Octacosapentaenoyl-CoA; (8Z,11Z,14Z,17Z,20Z,23Z)-Hexacosahexaenoyl-CoA; (10Z,13Z,16Z,19Z,22Z,25Z)-Octacosahexaenoyl-CoA; (11Z,14Z,17Z,20Z)-Hexacosatetraenoyl-CoA; (13Z,16Z,19Z,22Z)-Octacosatetraenoyl-CoA; (8Z,11Z,14Z,17Z,20Z)-Hexacosapentaenoyl-CoA; (10Z,13Z,16Z,19Z,22Z)-Octacosapentaenoyl-CoA; (6Z,9Z)-Hexadecadienoyl-CoA

The pathway described above: Biosynthesis of unsaturated fatty acids - Sphingomonas taxi
KEGG pathway stax01040
Class: Metabolism > Lipid metabolism
